Ubiquinone biosynthesis in Pseudoxanthomonas spadix BD-a59

Class: Cofactor biosynthesis. Proteins placed by automatic annotation (unreviewed entries).

Member: 4-hydroxybenzoate polyprenyltransferase (EC 2.5.1.39). Genes: ubiA (DSC_01105, G7UTH3)
  all-trans-octaprenyl diphosphate + 4-hydroxybenzoate = 4-hydroxy-3-(all-trans-octaprenyl)benzoate + diphosphate [RHEA:27782]
Member: 2-methoxy-6-polyprenyl-1,4-benzoquinol methylase (EC 2.1.1.201); demethylmenaquinone methyltransferase (EC 2.1.1.163). Genes: ubiE (DSC_03015, G7UWE3)
  a 2-methoxy-6-(all-trans-polyprenyl)benzene-1,4-diol + S-adenosyl-L-methionine = a 5-methoxy-2-methyl-3-(all-trans-polyprenyl)benzene-1,4-diol + S-adenosyl-L-homocysteine + H(+) [RHEA:28286]
  a 2-demethylmenaquinol + S-adenosyl-L-methionine = a menaquinol + S-adenosyl-L-homocysteine + H(+) [RHEA:42640]
Member: 3-demethylubiquinol 3-O-methyltransferase (EC 2.1.1.64); 2-polyprenyl-6-hydroxyphenol methylase (EC 2.1.1.222). Genes: ubiG (DSC_08215, G7UUK3)
  a 3-demethylubiquinol + S-adenosyl-L-methionine = a ubiquinol + S-adenosyl-L-homocysteine + H(+) [RHEA:44380]
  a 3-(all-trans-polyprenyl)benzene-1,2-diol + S-adenosyl-L-methionine = a 2-methoxy-6-(all-trans-polyprenyl)phenol + S-adenosyl-L-homocysteine + H(+) [RHEA:31411]
Member: 3-demethoxyubiquinol 3-hydroxylase (EC 1.14.99.60). Genes: coq7 (DSC_02355, G7UVK7)
  a 5-methoxy-2-methyl-3-(all-trans-polyprenyl)benzene-1,4-diol + AH2 + O2 = a 3-demethylubiquinol + A + H2O [RHEA:50908]
Other members. Genes: DSC_05470 (G7UQD3), DSC_05475 (G7UQD4), ubiK (DSC_00130, G7URK4), ubiB (DSC_15410, G7UW68), ubiJ (DSC_15415, G7UW69)
